A KEGG organism pathway
Organism: Arcobacter roscoffensis (Prokaryotes > Bacteria > Campylobacterota > Arcobacter)
Derived from the reference map by orthology, which does not show that the pathway is active here.

## Genes
- NJU99_03115: MutS family DNA mismatch repair protein [K03555]
- NJU99_06885: endonuclease MutS2 [K07456]
- NJU99_01790: UvrD-helicase domain-containing protein [K03657; EC 5.6.2.4]
- NJU99_03610: ATP-dependent helicase [K03657; EC 5.6.2.4]
- xseA (NJU99_02930): exodeoxyribonuclease VII large subunit [K03601; EC 3.1.11.6]
- xseB (NJU99_06720): exodeoxyribonuclease VII small subunit [K03602; EC 3.1.11.6]
- NJU99_08425: exonuclease domain-containing protein [K10857; EC 3.1.11.-]
- recJ (NJU99_14485): single-stranded-DNA-specific exonuclease RecJ [K07462; EC 3.1.-.-]
- NJU99_13225: single-stranded DNA-binding protein [K03111]
- dnaE (NJU99_14510): DNA polymerase III subunit alpha [K02337; EC 2.7.7.7]
- dnaN (NJU99_00010): DNA polymerase III subunit beta [K02338; EC 2.7.7.7]
- NJU99_13235: DNA polymerase III subunit delta [K02340; EC 2.7.7.7]
- NJU99_07885: DNA polymerase III subunit delta' [K02341; EC 2.7.7.7]
- NJU99_03300: 3'-5' exonuclease [K02342; EC 2.7.7.7]
- NJU99_03330: 3'-5' exonuclease [K02342; EC 2.7.7.7]
- NJU99_08755: 3'-5' exonuclease [K02342; EC 2.7.7.7]
- NJU99_10205: 3'-5' exonuclease [K02342; EC 2.7.7.7]
- ligA (NJU99_07185): NAD-dependent DNA ligase LigA [K01972; EC 6.5.1.2]

This pathway is Mismatch repair - Arcobacter roscoffensis.
KEGG pathway aros03430
Class: Genetic Information Processing > Replication and repair

DNA mismatch repair (MMR) is a highly conserved biological pathway that plays a key role in maintaining genomic stability. MMR corrects DNA mismatches generated during DNA replication, thereby preventing mutations from becoming permanent in dividing cells. MMR also suppresses homologous recombination and was recently shown to play a role in DNA damage signaling. Defects in MMR are associated with genome-wide instability, predisposition to certain types of cancer including HNPCC, resistance to certain chemotherapeutic agents, and abnormalities in meiosis and sterility in mammalian systems. The Escherichia coli MMR pathway has been extensively studied and is well characterized. In E. coli, the mismatch-activated MutS-MutL-ATP complex licenses MutH to incise the nearest unmethylated GATC sequence. UvrD and an exonuclease generate a gap. This gap is filled by pol III and DNA ligase. The GATC sites are then methylated by Dam. Several human MMR proteins have been identified based on their homology to E. coli MMR proteins. These include human homologs of MutS and MutL. Although E. coli MutS and MutL proteins are homodimers, human MutS and MutL homologs are heterodimers. The role of hemimethylated dGATC sites as a signal for strand discrimination is not conserved from E. coli to human. Human MMR is presumed to be nick-directed in vivo, and is thought to discriminate daughter and template strands using a strand-specific nick.
